D-glycero-D-manno-heptose 7-phosphate biosynthesis in Geomonas terrae

Class: Carbohydrate biosynthesis. Proteins placed by automatic annotation (unreviewed entries).

Sub-pathway: D-glycero-alpha-D-manno-heptose 7-phosphate and D-glycero-beta-D-manno-heptose 7-phosphate from sedoheptulose 7-phosphate
Step 1 of 1: D-sedoheptulose-7-phosphate isomerase (EC 5.3.1.28). Genes: gmhA (E4633_08665, A0A4S1CFR7)
  2 D-sedoheptulose 7-phosphate = D-glycero-alpha-D-manno-heptose 7-phosphate + D-glycero-beta-D-manno-heptose 7-phosphate [RHEA:27489]
